Reactions with no subsystem in Dietzia maris DSM 43672
Subsystem of EMBL GEMs Dietzia maris DSM 43672, a genome-scale metabolic model of Dietzia maris DSM 43672. It holds 16 reactions and 10 genes.

reaction | equation | compartment | EC | gene rule | PMID
ASR2: Arsenate reductase (thioredoxin) | Arsenate + Reduced thioredoxin -> Arsenite + H2O + Oxidized thioredoxin | cytosol | 1.20.4.4 | WP_083961724.1 | -
ECOAH5_2: 3 hydroxyacyl CoA dehydratase  3 hydroxydodecanoyl CoA | (S)-3-Hydroxydodecanoyl-CoA <-> H2O + Trans Dodec 2 enoyl CoA | cytosol | - | WP_063935050.1 | -
GTHPe_1: Glutathione peroxidase | Oxidized glutathione + 2 H2O <-> 2 Reduced glutathione + Hydrogen peroxide | extracellular space | - | WP_061229005.1 | -
KARA1i: Acetohydroxy acid isomeroreductase | (S)-2-Acetolactate + H+ + Nicotinamide adenine dinucleotide phosphate - reduced -> (R)-2,3-Dihydroxy-3-methylbutanoate + Nicotinamide adenine dinucleotide phosphate | cytosol | 1.1.1.86 | WP_061229706.1 | -
KAT2: 3-ketoacyl-CoA thiolase | 3-Oxohexanoyl-CoA + Coenzyme A -> Acetyl-CoA + Butanoyl-CoA | cytosol | 2.3.1.9 | WP_061914599.1 or WP_063935301.1 or WP_063935357.1 | -
KAT3: 3-ketoacyl-CoA thiolase | 3-Oxooctanoyl-CoA + Coenzyme A -> Acetyl-CoA + Hexanoyl-CoA (n-C6:0CoA) | cytosol | 2.3.1.9 | WP_061914599.1 or WP_063935301.1 or WP_063935357.1 | -
KAT4: 3-ketoacyl-CoA thiolase | 3-Oxodecanoyl-CoA + Coenzyme A -> Acetyl-CoA + Octanoyl-CoA (n-C8:0CoA) | cytosol | 2.3.1.9 | WP_061914599.1 or WP_063935301.1 or WP_063935357.1 | -
KAT5: 3-ketoacyl-CoA thiolase | 3-Oxododecanoyl-CoA + Coenzyme A -> Acetyl-CoA + Decanoyl-CoA (n-C10:0CoA) | cytosol | 2.3.1.9 | WP_061914599.1 or WP_063935301.1 or WP_063935357.1 | -
KAT6: 3-ketoacyl-CoA thiolase | 3-Oxotetradecanoyl-CoA + Coenzyme A -> Acetyl-CoA + Dodecanoyl-CoA (n-C12:0CoA) | cytosol | 2.3.1.9 | WP_061914599.1 or WP_063935301.1 or WP_063935357.1 | -
KAT7: 3-ketoacyl-CoA thiolase | 3-Oxohexadecanoyl-CoA + Coenzyme A -> Acetyl-CoA + Tetradecanoyl-CoA (n-C14:0CoA) | cytosol | 2.3.1.9 | WP_061914599.1 or WP_063935301.1 or WP_063935357.1 | -
NCTPPRT: Nicotinate phosphoribosyltransferase | Nicotinate D-ribonucleotide + Diphosphate <-> H+ + Nicotinate + 5-Phospho-alpha-D-ribose 1-diphosphate | cytosol | - | - | -
OP4ENH3 | H2O + 2-Oxopent-4-enoate -> 4-Hydroxy-2-oxopentanoate | cytosol | 4.2.1.80 | WP_063935337.1 | -
PGM_1: Phosphoglycerate mutase | 3-Phospho-D-glycerate <-> D-Glycerate 2-phosphate | cytosol | 5.4.2.12 | WP_061228494.1 | -
PPGKr | D-Glucose 6-phosphate + H2O -> D-Glucose + Phosphate | cytosol | 3.1.3.9 | WP_061229552.1 | -
SCYSSL_1: SCYSSL | 2 Reduced glutathione + S-Sulfo-L-cysteine <-> L-Cysteine + Oxidized glutathione + H+ + Sulfite | cytosol | - | - | -
Growth: Biomass reaction | 0.000215957 10-Formyltetrahydrofolate + 0.497466 L-Alanine + 0.000215957 S-Adenosyl-L-methionine + 0.286451 L-Arginine + 0.233442 L-Asparagine + 0.233442 L-Aspartate + 52.4155 ATP + 0.00504062 Calcium + 0.00504062 Chloride + 0.000557809 Coenzyme A + 9.68419e-05 Co2+ + 0.129292 CTP + 0.000686609 Cu2+ + 0.0886878 L-Cysteine + 0.0253397 DATP + 0.0261638 DCTP + 0.0261638 DGTP + 0.0253397 DTTP + 0.000215957 Flavin adenine dinucleotide oxidized + 0.00650293 Fe2+ + 0.00756142 Fe3+ + 0.254849 L-Glutamine + 0.254849 L-Glutamate + 0.59329 Glycine + 0.208303 GTP + 47.0666 H2O + 0.0917461 L-Histidine + 0.281354 L-Isoleucine + 0.189029 Potassium + 0.436303 L-Leucine + 0.332324 L-Lysine + 0.148832 L-Methionine + 0.00840103 Magnesium + 0.000215957 5,10-Methylenetetrahydrofolate + 0.000669178 Mn2+ + 9.68419e-05 Menaquinol 8 + 0.00177318 Nicotinamide adenine dinucleotide + 0.000432883 Nicotinamide adenine dinucleotide phosphate + 0.179414 L-Phenylalanine + 0.214074 L-Proline + 0.000215957 Pyridoxal 5'-phosphate + 0.000215957 Riboflavin + 0.208977 L-Serine + 0.004201 Sulfate + 0.000215957 5,6,7,8-Tetrahydrofolate + 0.000215957 Thiamine diphosphate + 0.245675 L-Threonine + 0.0550478 L-Tryptophan + 0.133541 L-Tyrosine + 0.0968419 Undecaprenyl-diphospho-N-acetylmuramoyl-(N-acetylglucosamine)-L-ala-D-glu-meso-2,6-diaminopimeloyl-D-ala-D-ala + 0.139553 UTP + 0.409798 L-Valine + 0.000330231 Zinc -> 52.2462 ADP + 52.2462 H+ + 52.242 Phosphate + 0.749462 Diphosphate | cytosol | - | - | -